Organism: Vaccinium macrocarpon
Source: MapMan bin assignment (PLAZA 5.0)

Genes assigned to this bin (1):
- vmacro10522

MapMan bin: Cytoskeleton organisation > plastid movement > motility factor (CHUP)
Identifier: 20.5.1
Parent bin: Cytoskeleton organisation > plastid movement
